A KEGG organism pathway
Organism: Herminiimonas arsenicoxydans (Prokaryotes > Bacteria > Betaproteobacteria > Herminiimonas)
Genes are placed on KEGG's reference pathway by orthology. The organism may not use every step.

Reactions:
Propenoyl-CoA <=> 3-Hydroxypropionyl-CoA. 3-Hydroxypropionyl-CoA <=> Propenoyl-CoA + H2O (R03045, EC 4.2.1.17). Catalysed by enoyl-CoA hydratase: ech (HEAR0207).
3-Oxopropanoate => Acetyl-CoA. 3-Oxopropanoate + CoA + NAD+ <=> Acetyl-CoA + CO2 + NADH + H+ (R00705, EC 1.2.1.18, 1.2.1.27). Catalysed by malonate-semialdehyde dehydrogenase (acetylating) / methylmalonate-semialdehyde dehydrogenase: mmsA (HEAR3421).
3-Oxopropanoate => Acetyl-CoA. 3-Oxopropanoate + CoA + NADP+ <=> Acetyl-CoA + CO2 + NADPH + H+ (R00706, EC 1.2.1.18). Catalysed by malonate-semialdehyde dehydrogenase (acetylating) / methylmalonate-semialdehyde dehydrogenase: mmsA.
Oxaloacetate + Propanoyl-CoA <=> 2-Methylcitrate. 2-Methylcitrate + CoA <=> Propanoyl-CoA + Oxaloacetate + H2O (R00931, EC 2.3.3.5). Catalysed by 2-methylcitrate synthase: prpC (HEAR3267).
2-Methylcitrate => (Z)-But-2-ene-1,2,3-tricarboxylate. 2-Methylcitrate <=> (Z)-But-2-ene-1,2,3-tricarboxylate + H2O (R04424, EC 4.2.1.79). Catalysed by 2-methylcitrate dehydratase: prpD (HEAR3268).
Propanoyl-CoA <=> Propionyladenylate. Propionyladenylate + CoA <=> AMP + Propanoyl-CoA (R00926, EC 6.2.1.1, 6.2.1.17). Catalysed by acetyl-CoA synthetase: acsA (HEAR0921); propionyl-CoA synthetase: prpE (HEAR3269).
Propionyladenylate <=> Propanoate. ATP + Propanoate <=> Diphosphate + Propionyladenylate (R01354, EC 6.2.1.1, 6.2.1.17). Catalysed by acetyl-CoA synthetase: acsA; propionyl-CoA synthetase: prpE.
Propanoyl phosphate <=> Propanoyl-CoA. Propanoyl-CoA + Orthophosphate <=> Propanoyl phosphate + CoA (R00921, EC 2.3.1.8). Catalysed by phosphate acetyltransferase: HEAR1516.
Enzyme N6-(dihydrolipoyl)lysine => Enzyme N6-(lipoyl)lysine. Enzyme N6-(dihydrolipoyl)lysine + NAD+ <=> Enzyme N6-(lipoyl)lysine + NADH + H+ (R07618, EC 1.8.1.4). Catalysed by dihydrolipoyl dehydrogenase: HEAR3352, odhL (HEAR1770), lpdA (HEAR0748).
Propanoate <=> Propanoyl phosphate. ATP + Propanoate <=> ADP + Propanoyl phosphate (R01353, EC 2.7.2.1). Catalysed by acetate kinase: ackA (HEAR1515).
3-Oxopropanoate <=> beta-Alanine. L-Alanine + 3-Oxopropanoate <=> Pyruvate + beta-Alanine (R00907, EC 2.6.1.18). Catalysed by beta-alanine--pyruvate transaminase: aptA (HEAR2429).
Acetyl-CoA => Malonyl-CoA. ATP + Acetyl-CoA + HCO3- <=> ADP + Orthophosphate + Malonyl-CoA (R00742, EC 6.4.1.2). Catalysed by acetyl-CoA carboxylase, biotin carboxylase subunit: accC (HEAR2763); acetyl-CoA carboxylase carboxyl transferase subunit alpha: accA (HEAR1288); acetyl-CoA carboxylase carboxyl transferase subunit beta: accD (HEAR1225); acetyl-CoA carboxylase biotin carboxyl carrier protein: accB (HEAR2762).
(S)-Methylmalonate semialdehyde => Propanoyl-CoA. (S)-Methylmalonate semialdehyde + CoA + NAD+ <=> Propanoyl-CoA + CO2 + NADH + H+ (R00935, EC 1.2.1.27). Catalysed by malonate-semialdehyde dehydrogenase (acetylating) / methylmalonate-semialdehyde dehydrogenase: mmsA.
Succinate <=> Succinyl-CoA. ATP + Succinate + CoA <=> ADP + Orthophosphate + Succinyl-CoA (R00405, EC 6.2.1.5). Catalysed by succinyl-CoA synthetase alpha subunit: sucD (HEAR0344); succinyl-CoA synthetase beta subunit: sucC (HEAR0343).

This pathway is Propanoate metabolism - Herminiimonas arsenicoxydans.
KEGG pathway har00640
Class: Metabolism > Carbohydrate metabolism

Modules complete in this genome:
Methylcitrate cycle (M00982)
